RNA processing > organelle machinery > pre-mRNA splicing > plastidial RNA splicing > group-II intron splicing > splicing factor (PBF2)
Oryza sativa ssp. indica, MapMan bin assignment (PLAZA 5.0)

Identifier: 16.11.4.1.1.12
Parent bin: RNA processing > organelle machinery > pre-mRNA splicing > plastidial RNA splicing > group-II intron splicing

Genes assigned to this bin (1):
- OsR498G0816478800.01
